A KEGG organism pathway
Organism: Breznakiella homolactica (Prokaryotes > Bacteria > Spirochaetota > Breznakiella)
Genes are placed on KEGG's reference pathway by orthology. The organism may not use every step.

## Reaction sequence 1
1) Acetyl-CoA <=> Acetyl phosphate. Acetyl-CoA + Orthophosphate <=> CoA + Acetyl phosphate (R00230, EC 2.3.1.8). Catalysed by phosphate acetyltransferase: pta (JFL75_11400).
2) Acetyl phosphate <=> Acetate. ATP + Acetate <=> ADP + Acetyl phosphate (R00315, EC 2.7.2.1). Catalysed by acetate kinase: JFL75_18720.

This pathway is Taurine and hypotaurine metabolism - Breznakiella homolactica.
KEGG pathway bhc00430
Class: Metabolism > Metabolism of other amino acids

## Modules complete in this genome
Phosphate acetyltransferase-acetate kinase pathway, acetyl-CoA => acetate (M00579)
